One subsystem of Gut microbiome atlas model msp_0927, a genome-scale metabolic model of unclassified Erysipelatoclostridium (metagenomic species pangenome msp_0927): 13 reactions.
The model file names no subsystems; reactions are grouped by the subsystem or pathway that their identifiers have in BiGG, VMH, KEGG or MetaCyc, so a group may be only a fragment of its pathway.

1. (R)-Mevalonate:NAD+ oxidoreductase (CoA-acetylating), EC 1.1.1.88
   2 NAD + CoA + Mevalonic acid ⇌ 2 NADH + 2 H+ + HMG-CoA  (cytosol)

2. ATP:(R)-mevalonate 5-phosphotransferase, EC 2.7.1.36
   ATP + Mevalonic acid → ADP + 5-phosphomevalonate  (cytosol)

3. ATP:(R)-5-phosphomevalonate phosphotransferase, EC 2.7.4.2
   ATP + 5-phosphomevalonate ⇌ ADP + 5-diphosphomevalonate  (cytosol)

4. ATP:(R)-5-diphosphomevalonate carboxy-lyase (dehydrating), EC 4.1.1.33
   ATP + 5-diphosphomevalonate → ADP + Phosphate + CO2 + Isopentenyldiphosphate  (cytosol)

5. Isopentenyl-diphosphate delta3-delta2-isomerase, EC 5.3.3.2
   Isopentenyldiphosphate ⇌ DMAPP  (cytosol)

6. Dimethylallyl-diphosphate:isopentenyl-diphosphate, EC 2.5.1.1, 2.5.1.10, 2.5.1.29
   Isopentenyldiphosphate + DMAPP → PPi + Geranyldiphosphate  (cytosol)

7. Geranyl-diphosphate:isopentenyl-diphosphate geranyltrans-transferase, EC 2.5.1.1, 2.5.1.10, 2.5.1.29
   Isopentenyldiphosphate + Geranyldiphosphate → PPi + Farnesyldiphosphate  (cytosol)

8. trans,trans-Farnesyl-diphosphate:isopentenyl-diphosphate, EC 2.5.1.29
   Isopentenyldiphosphate + Farnesyldiphosphate → PPi + Geranylgeranyl diphosphate  (cytosol)

9. decaprenyl synthase, EC 2.5.1.91
   7 Isopentenyldiphosphate + Farnesyldiphosphate → 7 PPi + all trans Decaprenyl diphosphate  (cytosol)

10. di-trans,poly-cis-Decaprenyl-diphosphate:isopentenyl-diphosphate, EC 2.5.1.31
   7 Isopentenyldiphosphate + trans,trans,cis-Geranylgeranyl diphosphate → 7 PPi + Bactoprenyl diphosphate  (cytosol)

11. CTP: 2-C-Methyl-D-erythritol 4-phosphate cytidylyltransferase, EC 2.7.7.60
   CTP + 2-C-methyl-D-erythritol4-phosphate ⇌ PPi + 4--cytidine5-diphospho-2-C-methyl-D-erythritol  (cytosol)

12. ATP: 4-(Cytidine 5'-diphospho)-2-C-methyl-D-erythritol, EC 2.7.1.148
   ATP + 4--cytidine5-diphospho-2-C-methyl-D-erythritol ⇌ ADP + 2-phospho-4--cytidine5-diphospho-2-C-methyl-D-erythritol  (cytosol)

13. 1-Deoxy-D-xylulose-5-phosphate isomeroreductase, EC 1.1.1.267
   NADP + 2-C-methyl-D-erythritol4-phosphate ⇌ NADPH + H+ + 1-deoxy-D-xylulose5-phosphate  (cytosol)

Subsystem: Terpenoid backbone biosynthesis